UDP-N-acetyl-alpha-D-glucosamine biosynthesis in Rohdeia mirabilis

Class: Nucleotide-sugar biosynthesis. Proteins placed by automatic annotation (unreviewed entries).

Sub-pathway: UDP-N-acetyl-alpha-D-glucosamine from N-acetyl-alpha-D-glucosamine 1-phosphate
Step 1 of 1: UDP-N-acetylglucosamine diphosphorylase (EC 2.7.7.23); glucosamine-1-phosphate N-acetyltransferase (EC 2.3.1.157). Genes: glmU (Pla163_30050, A0A518D329)
  N-acetyl-alpha-D-glucosamine 1-phosphate + UTP + H(+) = UDP-N-acetyl-alpha-D-glucosamine + diphosphate [RHEA:13509]
  alpha-D-glucosamine 1-phosphate + acetyl-CoA = N-acetyl-alpha-D-glucosamine 1-phosphate + CoA + H(+) [RHEA:13725]
